Cell wall organisation > hemicellulose > xyloglucan > biosynthesis > 1,4-beta-glucan synthase (CSLC)
Selaginella moellendorffii, MapMan bin assignment (PLAZA 5.0)

Identifier: 21.2.1.1.1
Parent bin: Cell wall organisation > hemicellulose > xyloglucan > biosynthesis

Genes assigned to this bin (2):
- SMO367G1129
- SMO141G0159
